Trehalose biosynthesis in Corynebacterium glutamicum ATCC 13032

Class: Glycan biosynthesis. Proteins placed by automatic annotation (unreviewed entries).

Member: trehalose-phosphatase (EC 3.1.3.12). Genes: Cgl2626 (Q8NMF1)
  alpha,alpha-trehalose 6-phosphate + H2O = alpha,alpha-trehalose + phosphate [RHEA:23420]
Other members. Genes: Cgl2125 (Q8NNR1)
